Guanine degradation in Shewanella pealeana ATCC 700345

Class: Purine metabolism. Proteins placed by automatic annotation (unreviewed entries).

Sub-pathway: xanthine from guanine
Step 1 of 1: guanine deaminase (EC 3.5.4.3). Genes: Spea_3243 (A8H7M2)
  guanine + H2O + H(+) = xanthine + NH4(+) [RHEA:14665]
